Betaine biosynthesis via choline pathway in Solanum lycopersicum

Class: Amine and polyamine biosynthesis. Proteins placed by automatic annotation (unreviewed entries).

Sub-pathway: betaine aldehyde from choline (monooxygenase route)
Step 1 of 1: choline monooxygenase (EC 1.14.15.7). Genes: Solyc07g008300.2 (A0A3Q7I119)
  choline + 2 reduced [2Fe-2S]-[ferredoxin] + O2 + 2 H(+) = betaine aldehyde hydrate + 2 oxidized [2Fe-2S]-[ferredoxin] + H2O [RHEA:17769]
